# JAK-STAT signaling pathway - Enhydra lutris kenyoni (northern sea otter)
KEGG pathway elk04630
Organism: Enhydra lutris kenyoni (northern sea otter) (Eukaryotes > Animals > Mammals > Carnivora)
The steps and any description are KEGG's general ones. This genome's genes are matched to them by orthology.
Class: Environmental Information Processing > Signal transduction

The Janus kinase/signal transducers and activators of transcription (JAK/STAT) pathway is one of a handful of pleiotropic cascades used to transduce a multitude of signals for development and homeostasis in animals, from humans to flies. In mammals, the JAK/STAT pathway is the principal signaling mechanism for a wide array of cytokines and growth factors. Following the binding of cytokines to their cognate receptor, STATs are activated by members of the JAK family of tyrosine kinases. Once activated, they dimerize and translocate to the nucleus and modulate the expression of target genes. In addition to the activation of STATs, JAKs mediate the recruitment of other molecules such as the MAP kinases, PI3 kinase etc. These molecules process downstream signals via the Ras-Raf-MAP kinase and PI3 kinase pathways which results in the activation of additional transcription factors.

Interactions and regulation (reference wiring, genes placed by orthology)
- Key: -> activation, -| inhibition, => induced expression, =| repressed expression, --- binding, -+- dissociation, ..> indirect effect, -/- lost interaction, ... state change.
- IL2 group (IL2, TSLP, 111141099 [IL4], 111156814 [IL7], 111141057 [IL9], 111149196 [IL15], 111157589 [IL21]) -> the complex of 111158621 [IL2RA] group (111158621 [IL2RA], 111157559 [IL2RB], 111161041 [IL2RG], 111162191 [IL4R], 111141253 [IL7R], 111156295 [IL9R], 111158614 [IL15RA], 111162173 [IL21R], 111157190 [TSLPR]) + 111142881 [JAK1]/111143876 [JAK3]
- the complex of 111158621 [IL2RA] group + 111142881 [JAK1]/111143876 [JAK3] -> 111144592 [STAT1] group (111144592 [STAT1], 111151241 [STAT3], 111151211 [STAT5A], 111151253 [STAT5B], 111160115 [STAT6]) (phosphorylation)
- 111144592 [STAT1] group ... 111144592 [STAT1] group
- 111144592 [STAT1] group => 111144142 [CISH]; 111156124 [SOCS1] group (111156124 [SOCS1], 111142151 [SOCS2], 111160348 [SOCS3], 111140665 [SOCS4], 111155864 [SOCS5], 111151637 [SOCS6_7], 111154286 [SOCS6_7]); BCL2; 111141775 [BCL2L1]; 111161960 [MCL1]/111161961 [MCL1]; 111147734 [PIM1]; 111146783 [MYC]; 111149458 [CCND1]/111159766 [CCND2]/111147855 [CCND3]; 111147618 [CDKN1A]; 111141059 [AOX]/111142784 [AOX]/111153602 [AOX]; GFAP
- 111144142 [CISH] -| 111144592 [STAT1] group; 111151211 [STAT5A]/111151253 [STAT5B]; 111144592 [STAT1]/111151241 [STAT3]/111160115 [STAT6]; 111151241 [STAT3]; 111151241 [STAT3]/111141082 [STAT4]; 111151241 [STAT3]/111151211 [STAT5A]/111151253 [STAT5B]; 111144592 [STAT1]/111160141 [STAT2]; 111144592 [STAT1]/111151241 [STAT3]
- 111151241 [STAT3] ... 111151241 [STAT3]
- 111151241 [STAT3] => 111144142 [CISH]; 111156124 [SOCS1] group; BCL2; 111141775 [BCL2L1]; 111161960 [MCL1]/111161961 [MCL1]; 111147734 [PIM1]; 111146783 [MYC]; 111149458 [CCND1]/111159766 [CCND2]/111147855 [CCND3]; 111147618 [CDKN1A]; 111141059 [AOX]/111142784 [AOX]/111153602 [AOX]; GFAP
- 111156124 [SOCS1] group -| 111142881 [JAK1]/111143876 [JAK3]; 111153517 [JAK2]; the complex of 111142881 [JAK1]/111153517 [JAK2] + 111162402 [TYK2]; the complex of 111142881 [JAK1]/111143876 [JAK3] + 111162402 [TYK2]; the complex of 111153517 [JAK2] + 111162402 [TYK2]; the complex of 111142881 [JAK1] + 111162402 [TYK2]; 111142881 [JAK1]/111153517 [JAK2]
- 111142881 [JAK1]/111143876 [JAK3] -> PTPN11/111154862 [PTPN11]; 111147545 [PIK3CA_B_D] group (111147545 [PIK3CA_B_D], 111154641 [PIK3CA_B_D], 111155003 [PIK3CA_B_D], 111143470 [PIK3R1_2_3], 111143790 [PIK3R1_2_3], 111155224 [PIK3R1_2_3]) (phosphorylation)
- 111147545 [PIK3CA_B_D] group -> 111148765 [AKT]/111150885 [AKT]/111161374 [AKT] (indirect effect)
- 111148765 [AKT]/111150885 [AKT]/111161374 [AKT] -> 111154883 [MTOR] (indirect effect)
- the complex of 111142881 [JAK1]/111143876 [JAK3] + 111162402 [TYK2] -> PTPN11/111154862 [PTPN11]; 111147545 [PIK3CA_B_D] group (phosphorylation)
- the complex of 111142881 [JAK1]/111153517 [JAK2] + 111162402 [TYK2] -> PTPN11/111154862 [PTPN11]; 111147545 [PIK3CA_B_D] group (phosphorylation)
- 111153517 [JAK2] -> PTPN11/111154862 [PTPN11]; 111147545 [PIK3CA_B_D] group (phosphorylation)
- the complex of 111142881 [JAK1] + 111162402 [TYK2] -> PTPN11/111154862 [PTPN11]; 111147545 [PIK3CA_B_D] group (phosphorylation)
- the complex of 111153517 [JAK2] + 111162402 [TYK2] -> PTPN11/111154862 [PTPN11]; 111147545 [PIK3CA_B_D] group (phosphorylation)
- 111142881 [JAK1]/111153517 [JAK2] -> PTPN11/111154862 [PTPN11]; 111147545 [PIK3CA_B_D] group (phosphorylation)
- 111144592 [STAT1]/111151241 [STAT3]/111160115 [STAT6] ... 111144592 [STAT1]/111151241 [STAT3]/111160115 [STAT6]
- 111144592 [STAT1]/111151241 [STAT3]/111160115 [STAT6] => 111144142 [CISH]; 111156124 [SOCS1] group; BCL2; 111141775 [BCL2L1]; 111161960 [MCL1]/111161961 [MCL1]; 111147734 [PIM1]; 111146783 [MYC]; 111149458 [CCND1]/111159766 [CCND2]/111147855 [CCND3]; 111147618 [CDKN1A]; 111141059 [AOX]/111142784 [AOX]/111153602 [AOX]; GFAP
- 111151211 [STAT5A]/111151253 [STAT5B] ... 111151211 [STAT5A]/111151253 [STAT5B]
- 111151211 [STAT5A]/111151253 [STAT5B] => 111144142 [CISH]; 111156124 [SOCS1] group; BCL2; 111141775 [BCL2L1]; 111161960 [MCL1]/111161961 [MCL1]; 111147734 [PIM1]; 111146783 [MYC]; 111149458 [CCND1]/111159766 [CCND2]/111147855 [CCND3]; 111147618 [CDKN1A]; 111141059 [AOX]/111142784 [AOX]/111153602 [AOX]; GFAP
- 111144592 [STAT1]/111160141 [STAT2] ... 111144592 [STAT1]/111160141 [STAT2]
- 111144592 [STAT1]/111160141 [STAT2] => 111144142 [CISH]; 111156124 [SOCS1] group; BCL2; 111141775 [BCL2L1]; 111161960 [MCL1]/111161961 [MCL1]; 111147734 [PIM1]; 111146783 [MYC]; 111149458 [CCND1]/111159766 [CCND2]/111147855 [CCND3]; 111147618 [CDKN1A]; 111141059 [AOX]/111142784 [AOX]/111153602 [AOX]; GFAP
- 111151241 [STAT3]/111151211 [STAT5A]/111151253 [STAT5B] ... 111151241 [STAT3]/111151211 [STAT5A]/111151253 [STAT5B]
- 111151241 [STAT3]/111151211 [STAT5A]/111151253 [STAT5B] => 111144142 [CISH]; 111156124 [SOCS1] group; BCL2; 111141775 [BCL2L1]; 111161960 [MCL1]/111161961 [MCL1]; 111147734 [PIM1]; 111146783 [MYC]; 111149458 [CCND1]/111159766 [CCND2]/111147855 [CCND3]; 111147618 [CDKN1A]; 111141059 [AOX]/111142784 [AOX]/111153602 [AOX]; GFAP
- 111151241 [STAT3]/111141082 [STAT4] ... 111151241 [STAT3]/111141082 [STAT4]
- 111151241 [STAT3]/111141082 [STAT4] => 111144142 [CISH]; 111156124 [SOCS1] group; BCL2; 111141775 [BCL2L1]; 111161960 [MCL1]/111161961 [MCL1]; 111147734 [PIM1]; 111146783 [MYC]; 111149458 [CCND1]/111159766 [CCND2]/111147855 [CCND3]; 111147618 [CDKN1A]; 111141059 [AOX]/111142784 [AOX]/111153602 [AOX]; GFAP
- 111144592 [STAT1]/111151241 [STAT3] ... 111144592 [STAT1]/111151241 [STAT3]
- 111144592 [STAT1]/111151241 [STAT3] => 111144142 [CISH]; 111156124 [SOCS1] group; BCL2; 111141775 [BCL2L1]; 111161960 [MCL1]/111161961 [MCL1]; 111147734 [PIM1]; 111146783 [MYC]; 111149458 [CCND1]/111159766 [CCND2]/111147855 [CCND3]; 111147618 [CDKN1A]; 111141059 [AOX]/111142784 [AOX]/111153602 [AOX]; GFAP
- 111144592 [STAT1]/111151241 [STAT3] ... 111144592 [STAT1]/111151241 [STAT3]
- 111144592 [STAT1]/111151241 [STAT3] => 111144142 [CISH]; 111156124 [SOCS1] group; BCL2; 111141775 [BCL2L1]; 111161960 [MCL1]/111161961 [MCL1]; 111147734 [PIM1]; 111146783 [MYC]; 111149458 [CCND1]/111159766 [CCND2]/111147855 [CCND3]; 111147618 [CDKN1A]; 111141059 [AOX]/111142784 [AOX]/111153602 [AOX]; GFAP
- PTPN2 -| 111142881 [JAK1]/111143876 [JAK3]; 111153517 [JAK2]; the complex of 111142881 [JAK1]/111153517 [JAK2] + 111162402 [TYK2]; the complex of 111142881 [JAK1]/111143876 [JAK3] + 111162402 [TYK2]; the complex of 111153517 [JAK2] + 111162402 [TYK2]; the complex of 111142881 [JAK1] + 111162402 [TYK2]; 111142881 [JAK1]/111153517 [JAK2] (dephosphorylation)
- PTPN6 -| 111142881 [JAK1]/111143876 [JAK3]; 111153517 [JAK2]; the complex of 111142881 [JAK1]/111153517 [JAK2] + 111162402 [TYK2]; the complex of 111142881 [JAK1]/111143876 [JAK3] + 111162402 [TYK2]; the complex of 111153517 [JAK2] + 111162402 [TYK2]; the complex of 111142881 [JAK1] + 111162402 [TYK2]; 111142881 [JAK1]/111153517 [JAK2] (dephosphorylation)
- 111144809 [STAM]/111155550 [STAM] -> 111142881 [JAK1]/111143876 [JAK3]; 111153517 [JAK2]; the complex of 111142881 [JAK1]/111153517 [JAK2] + 111162402 [TYK2]; the complex of 111142881 [JAK1]/111143876 [JAK3] + 111162402 [TYK2]; the complex of 111153517 [JAK2] + 111162402 [TYK2]; the complex of 111142881 [JAK1] + 111162402 [TYK2]; 111142881 [JAK1]/111153517 [JAK2]
- 111140799 [IL3]/111141209 [IL5]/111141239 [CSF2] -> the complex of 111153517 [JAK2] + CSF2RA group (CSF2RA, CSF2RB, 111157156 [IL3RA], 111144290 [IL5RA], 111157114 [CSF2RA])
- the complex of 111153517 [JAK2] + CSF2RA group -> 111151211 [STAT5A]/111151253 [STAT5B] (phosphorylation)
- IL13 group (IL13, LIF, 111147365 [IL6], 111139584 [IL11], 111162322 [IL27], 111156319 [IL31], 111160020 [OSM], 111149426 [CNTF], 111162344 [CTF1], 111162204 [CTF2], 111150187 [CLCF1]) -> the complex of 111142881 [JAK1]/111153517 [JAK2] + IL6ST group (IL6ST, LIFR, 111162191 [IL4R], 111138952 [IL6R], 111145851 [IL11RA], 111157297 [IL13RA1], 111160969 [IL13RA2], 111162412 [IL27RA], 111156903 [IL31RA], 111141176 [OSMR], 111146386 [CNTFR]) + 111162402 [TYK2]
- the complex of 111142881 [JAK1]/111153517 [JAK2] + IL6ST group + 111162402 [TYK2] -> 111144592 [STAT1]/111151241 [STAT3]/111160115 [STAT6] (phosphorylation)
- 111151100 [IL10] group (111151100 [IL10], 111151192 [IL19], 111142363 [IL22], 111150936 [IL20], 111151003 [IL24], 111141972 [IL26]) -> the complex of 111153726 [IL10RA] group (111153726 [IL10RA], 111155723 [IL10RB], 111140459 [IL20RA], 111147475 [IL20RA], 111155008 [IL20RB], 111154911 [IL22RA1], 111147765 [IL22RA2]) + 111142881 [JAK1]/111143876 [JAK3] + 111162402 [TYK2]
- the complex of 111153726 [IL10RA] group + 111142881 [JAK1]/111143876 [JAK3] + 111162402 [TYK2] -> 111151241 [STAT3] (phosphorylation)
- PTPN2 -| 111144592 [STAT1] group; 111151211 [STAT5A]/111151253 [STAT5B]; 111144592 [STAT1]/111151241 [STAT3]/111160115 [STAT6]; 111151241 [STAT3]; 111151241 [STAT3]/111141082 [STAT4]; 111151241 [STAT3]/111151211 [STAT5A]/111151253 [STAT5B]; 111144592 [STAT1]/111160141 [STAT2]; 111144592 [STAT1]/111151241 [STAT3] (dephosphorylation)
- 111153180 [PIAS1] group (111153180 [PIAS1], 111142425 [PIAS2], 111162013 [PIAS3], 111161688 [PIAS4]) -| 111144592 [STAT1] group; 111151211 [STAT5A]/111151253 [STAT5B]; 111144592 [STAT1]/111151241 [STAT3]/111160115 [STAT6]; 111151241 [STAT3]; 111151241 [STAT3]/111141082 [STAT4]; 111151241 [STAT3]/111151211 [STAT5A]/111151253 [STAT5B]; 111144592 [STAT1]/111160141 [STAT2]; 111144592 [STAT1]/111151241 [STAT3]
- 111150468 [IL12A]/111141150 [IL12B]/111160242 [IL23A] -> the complex of 111153517 [JAK2] + 111144102 [IL12RB1]/111143098 [IL12RB2]/111143244 [IL23R] + 111162402 [TYK2]
- the complex of 111153517 [JAK2] + 111144102 [IL12RB1]/111143098 [IL12RB2]/111143244 [IL23R] + 111162402 [TYK2] -> 111151241 [STAT3]/111141082 [STAT4] (phosphorylation)
- LEP group (LEP, 111145625 [EPO], 111158084 [GH], 111138630 [PRL], 111151805 [THPO], 111151817 [CSF3]) -> the complex of 111153517 [JAK2] + 111162487 [EPOR] group (111162487 [EPOR], 111140951 [GHR], 111141177 [PRLR], 111143522 [TPOR], 111143352 [CSF3R], 111143310 [LEPR])
- the complex of 111153517 [JAK2] + 111162487 [EPOR] group -> 111151241 [STAT3]/111151211 [STAT5A]/111151253 [STAT5B] (phosphorylation)
- 111140329 [IFNA] group (111140329 [IFNA], 111140335 [IFNA], 111140336 [IFNA], 111140482 [IFNA], 111140592 [IFNA], 111156578 [IFNA], 111156593 [IFNA], 111156594 [IFNA], 111156604 [IFNA], 111156606 [IFNA], 111156609 [IFNA], 111159856 [IFNA], 111159858 [IFNA], 111159859 [IFNA], 111159861 [IFNA], 111159862 [IFNA], 111156577 [IFNB], 111159843 [IFNE], 111159868 [IFNK], 111161574 [IFNL1], 111161564 [IFNL2_3]) -> the complex of 111142881 [JAK1] + 111155707 [IFNAR1] group (111155707 [IFNAR1], 111155645 [IFNAR2], 111154913 [IFNLR1], 111155723 [IL10RB]) + 111162402 [TYK2]
- the complex of 111142881 [JAK1] + 111155707 [IFNAR1] group + 111162402 [TYK2] -> 111144592 [STAT1]/111160141 [STAT2] (phosphorylation)
- CREBBP/EP300 -> 111144592 [STAT1] group; 111151211 [STAT5A]/111151253 [STAT5B]; 111144592 [STAT1]/111151241 [STAT3]/111160115 [STAT6]; 111151241 [STAT3]; 111151241 [STAT3]/111141082 [STAT4]; 111151241 [STAT3]/111151211 [STAT5A]/111151253 [STAT5B]; 111144592 [STAT1]/111160141 [STAT2]; 111144592 [STAT1]/111151241 [STAT3]
- 111139337 [FHL1] ubiquitinates 111144592 [STAT1] group, 111151211 [STAT5A]/111151253 [STAT5B], 111144592 [STAT1]/111151241 [STAT3]/111160115 [STAT6], 111151241 [STAT3], 111151241 [STAT3]/111141082 [STAT4], 111151241 [STAT3]/111151211 [STAT5A]/111151253 [STAT5B], 111144592 [STAT1]/111160141 [STAT2] and 111144592 [STAT1]/111151241 [STAT3]
- 111142126 [IFNG] -> the complex of 111142881 [JAK1]/111153517 [JAK2] + IFNGR1/111155682 [IFNGR2]
- the complex of 111142881 [JAK1]/111153517 [JAK2] + IFNGR1/111155682 [IFNGR2] -> 111144592 [STAT1]/111151241 [STAT3] (phosphorylation)
- 111156359 [EGF]/111145884 [PDGFA]/111157534 [PDGFB] -> the complex of 111142881 [JAK1]/111153517 [JAK2] + 111157042 [EGFR]/111148924 [PDGFRA]/111140848 [PDGFRB]
- the complex of 111142881 [JAK1]/111153517 [JAK2] + 111157042 [EGFR]/111148924 [PDGFRA]/111140848 [PDGFRB] -> 111144592 [STAT1]/111151241 [STAT3] (phosphorylation)
- 111140721 [IRF9] --- 111144592 [STAT1]/111160141 [STAT2]
- the complex of 111160411 [GRB2] + PTPN11/111154862 [PTPN11] -> 111158354 [SOS]/111160889 [SOS]
- 111158354 [SOS]/111160889 [SOS] -> 111140316 [HRAS]
- 111140316 [HRAS] -> 111144322 [RAF1]

Genes
- 111138630: prolactin isoform X1 [K05439]
- 111138952: interleukin 6 receptor [K05055]
- 111139337: four and a half LIM domains protein 1 [K14365]
- 111139584: interleukin-11 [K05417]
- 111140316: GTPase HRas isoform X1 [K02833]
- 111140329: interferon alpha-1/2-like [K05414]
- 111140335: interferon alpha-1/2-like [K05414]
- 111140336: interferon alpha-1/2-like [K05414]
- 111140459: interleukin 20 receptor alpha [K05136]
- 111140482: interferon alpha-1/2-like [K05414]
- 111140592: interferon alpha-1/2-like [K05414]
- 111140665: suppressor of cytokine signaling 4 [K04697]
- 111140721: interferon regulatory factor 9 [K04693]
- 111140799: interleukin-3-like [K04736]
- 111140848: platelet-derived growth factor receptor beta isoform X1 [K05089; EC 2.7.10.1]
- 111140951: growth hormone receptor [K05080]
- LIFR (111140973): leukemia inhibitory factor receptor [K05058]
- 111141057: interleukin-9 [K05432]
- 111141059: aldehyde oxidase 4-like isoform X1 [K00157; EC 1.2.3.1]
- 111141082: signal transducer and activator of transcription 4 [K11222]
- 111141099: interleukin-4 [K05430]
- 111141150: interleukin-12 subunit beta [K05425]
- 111141176: oncostatin M receptor [K05057]
- 111141177: prolactin receptor [K05081]
- 111141209: interleukin-5 [K05428]
- 111141239: granulocyte-macrophage colony-stimulating factor [K05427]
- 111141253: interleukin 7 receptor [K05072]
- IL13 (111141294): interleukin-13 [K05435]
- 111141775: bcl-2-like protein 1 [K04570]
- 111141972: interleukin-26 [K05446]
- 111142126: interferon gamma [K04687]
- 111142151: suppressor of cytokine signaling 2 [K04695]
- 111142363: interleukin-22 [K05445]
- 111142425: E3 SUMO-protein ligase PIAS2 [K16063; EC 2.3.2.-]
- PTPN2 (111142429): tyrosine-protein phosphatase non-receptor type 2 isoform X1 [K18026; EC 3.1.3.48]
- 111142784: aldehyde oxidase 2 [K00157; EC 1.2.3.1]
- 111142881: tyrosine-protein kinase JAK1 [K11217; EC 2.7.10.2]
- 111143098: interleukin 12 receptor beta-2 [K05064]
- 111143244: interleukin 23 receptor [K05065]
- 111143310: leptin receptor [K05062]
- 111143352: granulocyte colony-stimulating factor receptor [K05061]
- 111143470: phosphoinositide-3-kinase regulatory subunit alpha/beta/delta [K02649]
- 111143522: thrombopoietin receptor [K05082]
- 111143790: phosphoinositide-3-kinase regulatory subunit alpha/beta/delta [K02649]
- 111143876: tyrosine-protein kinase JAK3 isoform X1 [K11218; EC 2.7.10.2]
- 111144102: interleukin 12 receptor beta-1 [K05063]
- 111144142: cytokine inducible SH2-containing protein [K04701]
- 111144290: interleukin 5 receptor alpha [K05067]
- 111144322: RAF proto-oncogene serine/threonine-protein kinase isoform X1 [K04366; EC 2.7.11.1]
- 111144592: signal transducer and activator of transcription 1 [K11220]
- 111144809: signal transducing adaptor molecule [K04705]
- 111145625: erythropoietin [K05437]
- 111145851: interleukin 11 receptor alpha [K05056]
- 111145884: platelet-derived growth factor subunit A isoform X1 [K04359]
- 111146386: ciliary neurotrophic factor receptor [K05059]
- 111146783: Myc proto-oncogene protein [K04377]
- 111147365: interleukin-6 isoform X1 [K05405]
- 111147475: interleukin 20 receptor alpha [K05136]
- 111147545: phosphatidylinositol 4,5-bisphosphate 3-kinase catalytic subunit alpha isoform [K00922; EC 2.7.1.153]
- 111147618: cyclin-dependent kinase inhibitor 1A [K06625]
- IFNGR1 (111147686): interferon gamma receptor 1 [K05132]
- 111147734: serine/threonine-protein kinase pim-1 [K04702; EC 2.7.11.1]
- 111147765: interleukin 22 receptor alpha 2 [K05139]
- 111147855: G1/S-specific cyclin-D3 [K10152]
- TSLP (111148355): LOW QUALITY PROTEIN: thymic stromal lymphopoietin [K05436]
- 111148765: RAC-alpha serine/threonine-protein kinase isoform X1 [K04456; EC 2.7.11.1]
- 111148924: platelet-derived growth factor receptor alpha isoform X1 [K04363; EC 2.7.10.1]
- 111149196: interleukin-15 [K05433]
- 111149426: ciliary neurotrophic factor [K05420]
- 111149458: G1/S-specific cyclin-D1 [K04503]
- 111150187: cardiotrophin-like cytokine factor 1 isoform X1 [K05421]
- 111150468: interleukin-12 subunit alpha [K05406]
- 111150885: RAC-gamma serine/threonine-protein kinase isoform X1 [K04456; EC 2.7.11.1]
- 111150936: interleukin-20 [K22667]
- 111151003: interleukin-24 [K22668]
- 111151100: interleukin-10 [K05443]
- 111151192: interleukin-19 [K05444]
- 111151211: signal transducer and activator of transcription 5A [K11223]
- 111151241: signal transducer and activator of transcription 3 [K04692]
- 111151253: signal transducer and activator of transcription 5B [K11224]
- 111151637: suppressor of cytokine signaling 6/7 [K04699]
- 111151805: thrombopoietin isoform X1 [K06854]
- 111151817: granulocyte colony-stimulating factor [K05423]
- LEP (111151979): leptin [K05424]
- 111153180: E3 SUMO-protein ligase PIAS1 [K04706; EC 2.3.2.-]
- 111153517: tyrosine-protein kinase JAK2 [K04447; EC 2.7.10.2]
- 111153602: aldehyde oxidase [K00157; EC 1.2.3.1]
- 111153726: interleukin 10 receptor alpha [K05134]
- BCL2 (111154217): apoptosis regulator Bcl-2 [K02161]
- 111154286: suppressor of cytokine signaling 6/7 [K04699]
- 111154641: phosphatidylinositol 4,5-bisphosphate 3-kinase catalytic subunit delta isoform isoform X1 [K00922; EC 2.7.1.153]
- 111154862: LOW QUALITY PROTEIN: tyrosine-protein phosphatase non-receptor type 11-like [K07293; EC 3.1.3.48]
- IL2 (111154869): interleukin-2 [K05429]
- 111154883: serine/threonine-protein kinase mTOR [K07203; EC 2.7.11.1]
- 111154911: interleukin 22 receptor alpha 1 [K05138]
- 111154913: interferon lambda receptor 1 [K05140]
- 111155003: LOW QUALITY PROTEIN: phosphatidylinositol 4,5-bisphosphate 3-kinase catalytic subunit beta isoform [K00922; EC 2.7.1.153]
- 111155008: interleukin 20 receptor beta [K05137]
- 111155224: phosphoinositide-3-kinase regulatory subunit alpha/beta/delta [K02649]
- 111155550: signal transducing adaptor molecule [K04705]
- 111155645: interferon receptor 2 [K05131]
- 111155682: interferon gamma receptor 2 [K05133]
- 111155707: interferon receptor 1 [K05130]
- 111155723: interleukin 10 receptor beta [K05135]
- 111155864: suppressor of cytokine signaling 5 [K04698]
- 111156124: suppressor of cytokine signaling 1 [K04694]
- CREBBP (111156131): LOW QUALITY PROTEIN: CREB-binding protein [K04498; EC 2.3.1.48]
- 111156295: interleukin 9 receptor [K05073]
- 111156319: interleukin-31 [K22631]
- 111156359: pro-epidermal growth factor isoform X1 [K04357]
- PTPN11 (111156454): tyrosine-protein phosphatase non-receptor type 11 [K07293; EC 3.1.3.48]
- 111156577: interferon beta [K05415]
- 111156578: interferon alpha-2-like [K05414]
- 111156593: interferon alpha-1/2-like [K05414]
- 111156594: interferon alpha-1/2-like [K05414]
- 111156604: interferon alpha-like [K05414]
- 111156606: interferon alpha-1/2-like [K05414]
- 111156609: interferon alpha-1/2-like [K05414]
- 111156814: interleukin-7 isoform X1 [K05431]
- 111156903: interleukin 31 receptor subunit alpha [K22630]
- IL6ST (111156948): interleukin 6 signal transducer [K05060]
- 111157042: epidermal growth factor receptor isoform X1 [K04361; EC 2.7.10.1]
- 111157114: granulocyte-macrophage colony-stimulating factor receptor alpha [K05066]
- CSF2RA (111157141): granulocyte-macrophage colony-stimulating factor receptor alpha [K05066]
- 111157156: interleukin 3 receptor alpha [K04737]
- 111157190: thymic stromal-derived lymphopoietin receptor [K05078]
- 111157297: interleukin 13 receptor alpha-1 [K05076]
- CSF2RB (111157480): cytokine receptor common subunit beta [K04738]
- 111157534: platelet-derived growth factor subunit B isoform X1 [K17386]
- 111157559: interleukin 2 receptor beta [K05069]
- 111157589: interleukin-21 [K05434]
- EP300 (111157665): histone acetyltransferase p300 [K04498; EC 2.3.1.48]
- 111158084: somatotropin isoform X1 [K05438]
- GFAP (111158105): glial fibrillary acidic protein [K05640]
- 111158354: son of sevenless [K03099]
- 111158614: interleukin 15 receptor alpha [K05074]
- 111158621: interleukin 2 receptor alpha [K05068]
- PTPN6 (111159680): tyrosine-protein phosphatase non-receptor type 6 [K05697; EC 3.1.3.48]
- 111159766: G1/S-specific cyclin-D2 [K10151]
- 111159843: LOW QUALITY PROTEIN: interferon epsilon [K05442]
- 111159856: interferon alpha-1/2-like [K05414]
- 111159858: interferon alpha-1/2-like [K05414]
- 111159859: interferon alpha-1/2-like [K05414]
- 111159861: interferon alpha-1/2-like [K05414]
- 111159862: interferon alpha-1/2-like [K05414]
- 111159868: interferon kappa [K05441]
- 111160020: oncostatin-M [K05418]
- LIF (111160085): leukemia inhibitory factor [K05419]
- 111160115: signal transducer and activator of transcription 6 [K11225]
- 111160141: signal transducer and activator of transcription 2 [K11221]
- 111160242: interleukin-23 subunit alpha [K05426]
- 111160348: suppressor of cytokine signaling 3 [K04696]
- 111160411: growth factor receptor-bound protein 2 [K04364]
- 111160889: son of sevenless [K03099]
- 111160969: interleukin 13 receptor alpha-2 [K05077]
- 111161041: interleukin 2 receptor gamma [K05070]
- 111161374: RAC-beta serine/threonine-protein kinase [K04456; EC 2.7.11.1]
- 111161564: interferon lambda-3-like [K22669]
- 111161574: interferon lambda-1-like [K05447]
- 111161688: E3 SUMO-protein ligase PIAS4 [K16065; EC 2.3.2.27]
- 111161960: myeloid leukemia cell differntiation protein MCL-1 [K02539]
- 111161961: myeloid leukemia cell differntiation protein MCL-1 [K02539]
- 111162013: E3 SUMO-protein ligase PIAS3 [K16064; EC 2.3.2.-]
- 111162173: interleukin 21 receptor [K05075]
- 111162191: interleukin 4 receptor [K05071]
- 111162204: cardiotrophin-2 [K24382]
- 111162322: interleukin-27 subunit alpha [K22629]
- 111162344: cardiotrophin-1 isoform X1 [K05422]
- 111162402: non-receptor tyrosine-protein kinase TYK2 isoform X1 [K11219; EC 2.7.10.2]
- 111162412: interleukin 27 receptor alpha [K19598]
- 111162487: erythropoietin receptor [K05079]

Related pathways
- MAPK signaling pathway; Cytokine-cytokine receptor interaction; Cell cycle; Ubiquitin mediated proteolysis; PI3K-Akt signaling pathway; Apoptosis
